Type VI secretion system in Gloeothece verrucosa PCC 7822

Genome GCF_000147335.1 (Cyanobacteriota); 2 of 25 orthologous groups present.

- TssI, Type VI secretion system spike component VgrG/TssI (COG3501): CYAN7822_RS09420 (WP_013322021.1, 592 aa)
- PAAR, Type VI secretion system tip component, contains N-terminal Pro-Ala-Ala-Arg (PAAR) domain (COG4104): CYAN7822_RS36920 (WP_013324432.1, 165 aa)
Not found in this genome: TssA (COG3515), TssB (COG3516), TssC (COG3517), TssD (COG3157), TssE (COG3518), TssF (COG3519), TssG (COG3520), TssJ (COG3521), TssK (COG3522), TssL (COG3455), TssM (COG3523), TssN (COG6047), TssO (COG6048), Fha1 (COG3456), TagF (COG3913), TagJ (COG4455), TagO (COG6040), Tai4 (COG6045), Tsi6 (COG6042), Tsi6 (COG6043), TsiV (COG6046), Tae4 (COG6044), VasL (COG6041)
